Protein modification > phosphorylation > protein serine/threonine phosphatase superfamily > PPM/PP2C Mn/Mg-dependent phosphatase families
Secale cereale, MapMan bin assignment (PLAZA 5.0)

Identifier: 18.4.25.2
Parent bin: Protein modification > phosphorylation > protein serine/threonine phosphatase superfamily
Child terms with annotated genes: Protein modification > phosphorylation > protein serine/threonine phosphatase superfamily > PPM/PP2C Mn/Mg-dependent phosphatase families > clade A phosphatase (17); Protein modification > phosphorylation > protein serine/threonine phosphatase superfamily > PPM/PP2C Mn/Mg-dependent phosphatase families > clade J phosphatase (2); Protein modification > phosphorylation > protein serine/threonine phosphatase superfamily > PPM/PP2C Mn/Mg-dependent phosphatase families > clade B phosphatase (3); Protein modification > phosphorylation > protein serine/threonine phosphatase superfamily > PPM/PP2C Mn/Mg-dependent phosphatase families > clade C phosphatase (6); Protein modification > phosphorylation > protein serine/threonine phosphatase superfamily > PPM/PP2C Mn/Mg-dependent phosphatase families > clade D phosphatase (11); Protein modification > phosphorylation > protein serine/threonine phosphatase superfamily > PPM/PP2C Mn/Mg-dependent phosphatase families > clade E phosphatase (11); Protein modification > phosphorylation > protein serine/threonine phosphatase superfamily > PPM/PP2C Mn/Mg-dependent phosphatase families > clade F phosphatase (14); Protein modification > phosphorylation > protein serine/threonine phosphatase superfamily > PPM/PP2C Mn/Mg-dependent phosphatase families > clade G phosphatase (DBP) (10); Protein modification > phosphorylation > protein serine/threonine phosphatase superfamily > PPM/PP2C Mn/Mg-dependent phosphatase families > clade H phosphatase (9); Protein modification > phosphorylation > protein serine/threonine phosphatase superfamily > PPM/PP2C Mn/Mg-dependent phosphatase families > clade I phosphatase (4)

Protein modification > phosphorylation > protein serine/threonine phosphatase superfamily > PPM/PP2C Mn/Mg-dependent phosphatase families > clade A phosphatase (17):
GWHGASIY004558 GWHGASIY005264 GWHGASIY005663 GWHGASIY005677 GWHGASIY008971 GWHGASIY015023 GWHGASIY015385 GWHGASIY015523 GWHGASIY015545 GWHGASIY016632 GWHGASIY022605 GWHGASIY022606 GWHGASIY022612 GWHGASIY022613 GWHGASIY022614 GWHGASIY038519 GWHGASIY042003

Protein modification > phosphorylation > protein serine/threonine phosphatase superfamily > PPM/PP2C Mn/Mg-dependent phosphatase families > clade J phosphatase (2):
GWHGASIY040374, GWHGASIY041174

Protein modification > phosphorylation > protein serine/threonine phosphatase superfamily > PPM/PP2C Mn/Mg-dependent phosphatase families > clade B phosphatase (3):
- GWHGASIY018797
- GWHGASIY019819
- GWHGASIY006160

Protein modification > phosphorylation > protein serine/threonine phosphatase superfamily > PPM/PP2C Mn/Mg-dependent phosphatase families > clade C phosphatase (6):
- GWHGASIY000314
- GWHGASIY029533
- GWHGASIY032536
- GWHGASIY032532
- GWHGASIY008850
- GWHGASIY030343

Protein modification > phosphorylation > protein serine/threonine phosphatase superfamily > PPM/PP2C Mn/Mg-dependent phosphatase families > clade D phosphatase (11):
GWHGASIY002542, GWHGASIY002545, GWHGASIY003113, GWHGASIY005724, GWHGASIY010948, GWHGASIY024729, GWHGASIY028307, GWHGASIY029898, GWHGASIY036439, GWHGASIY037293, GWHGASIY038060

Protein modification > phosphorylation > protein serine/threonine phosphatase superfamily > PPM/PP2C Mn/Mg-dependent phosphatase families > clade E phosphatase (11):
- GWHGASIY025524
- GWHGASIY003122
- GWHGASIY042873
- GWHGASIY031817
- GWHGASIY007756
- GWHGASIY003118
- GWHGASIY008554
- GWHGASIY020397
- GWHGASIY002943
- GWHGASIY003121
- GWHGASIY031810

Protein modification > phosphorylation > protein serine/threonine phosphatase superfamily > PPM/PP2C Mn/Mg-dependent phosphatase families > clade F phosphatase (14):
- GWHGASIY031186
- GWHGASIY039630
- GWHGASIY002581
- GWHGASIY040802
- GWHGASIY010631
- GWHGASIY032010
- GWHGASIY031126
- GWHGASIY005461
- GWHGASIY007978
- GWHGASIY008049
- GWHGASIY010527
- GWHGASIY002582
- GWHGASIY042384
- GWHGASIY009110

Protein modification > phosphorylation > protein serine/threonine phosphatase superfamily > PPM/PP2C Mn/Mg-dependent phosphatase families > clade G phosphatase (DBP) (10):
GWHGASIY000981, GWHGASIY002498, GWHGASIY005509, GWHGASIY020547, GWHGASIY021400, GWHGASIY024771, GWHGASIY033922, GWHGASIY039266, GWHGASIY039949, GWHGASIY043363

Protein modification > phosphorylation > protein serine/threonine phosphatase superfamily > PPM/PP2C Mn/Mg-dependent phosphatase families > clade H phosphatase (9):
- GWHGASIY038836
- GWHGASIY031853
- GWHGASIY006624
- GWHGASIY019803
- GWHGASIY042566
- GWHGASIY006322
- GWHGASIY014940
- GWHGASIY019796
- GWHGASIY026599

Protein modification > phosphorylation > protein serine/threonine phosphatase superfamily > PPM/PP2C Mn/Mg-dependent phosphatase families > clade I phosphatase (4):
- GWHGASIY027925
- GWHGASIY031403
- GWHGASIY035720
- GWHGASIY035719
